MapMan bin: Vesicle trafficking > ER export trafficking
Species: Ceratophyllum demersum
Database: MapMan bin assignment (PLAZA 5.0)
Identifier: 22.1
Parent bin: Vesicle trafficking
Child terms with annotated genes: Vesicle trafficking > ER export trafficking > Coat protein II (COPII) coatomer machinery (20); Vesicle trafficking > ER export trafficking > protein cargo receptor activities (13); Vesicle trafficking > ER export trafficking > vesicle tethering (10)

Vesicle trafficking > ER export trafficking > Coat protein II (COPII) coatomer machinery (20):
- CDE02G0774
- CDE02G1184
- CDE02G1371
- CDE02G2709
- CDE02G2954
- CDE02G2998
- CDE02G3085
- CDE02G3197
- CDE02G4261
- CDE05G3216
- CDE06G0670
- CDE08G1611
- CDE09G0038
- CDE09G0202
- CDE09G0783
- CDE11G0269
- CDE11G0353
- CDE11G0373
- CDE11G0522
- CDE11G1130

Vesicle trafficking > ER export trafficking > protein cargo receptor activities (13):
- CDE01G0443
- CDE02G0463
- CDE02G3185
- CDE02G4273
- CDE04G2774
- CDE05G1819
- CDE06G1135
- CDE07G1858
- CDE10G0234
- CDE10G0604
- CDE11G0715
- CDE12G0013
- CDE12G0321

Vesicle trafficking > ER export trafficking > vesicle tethering (10):
- CDE05G2537
- CDE09G0886
- CDE06G1925
- CDE02G1119
- CDE01G0639
- CDE08G1157
- CDE02G0163
- CDE05G0409
- CDE05G3286
- CDE02G1414
